Carnitine metabolism in Stutzerimonas nosocomialis

Class: Amine and polyamine metabolism. Proteins placed by automatic annotation (unreviewed entries).

Member: carnitine 3-dehydrogenase (EC 1.1.1.108). Genes: DN820_05300 (A0A5R9QHD0)
  carnitine + NAD(+) = 3-dehydrocarnitine + NADH + H(+) [RHEA:19265]
